Gluconeogenesis in Sinocyclocheilus anshuiensis

Class: Carbohydrate biosynthesis. Proteins placed by automatic annotation (unreviewed entries).

Member: phosphoenolpyruvate carboxykinase (GTP) (EC 4.1.1.32). Genes: pck1 (A0A671Q2M9)
  oxaloacetate + GTP = phosphoenolpyruvate + GDP + CO2 [RHEA:10388]
  L-seryl-[protein] + GTP = O-phospho-L-seryl-[protein] + GDP + H(+) [RHEA:64020]
Member: fructose-bisphosphatase (EC 3.1.3.11). Genes: LOC107655925 (A0A671LFW7), LOC107700920 (A0A671LR67), LOC107700070 (A0A671QS35), fbp1a (A0A671QT82), LOC107681300 (A0A671R3K4), LOC107680540 (A0A671R412)
  beta-D-fructose 1,6-bisphosphate + H2O = beta-D-fructose 6-phosphate + phosphate [RHEA:11064]
Member: glucose-6-phosphatase (EC 3.1.3.9). Genes: g6pc1b (A0A671KLM5), LOC107654044 (A0A671RIK9), g6pc (A0A671S6W6), LOC107695523 (A0A671S865)
  D-glucose 6-phosphate + H2O = D-glucose + phosphate [RHEA:16689]
Member: triose-phosphate isomerase (EC 5.3.1.1); methylglyoxal synthase (EC 4.2.3.3). Genes: LOC107700200 (A0A671KJ67), LOC107665177 (A0A671LVL4), LOC107666351 (A0A671N9Z8), LOC107672981 (A0A671PZU6)
  D-glyceraldehyde 3-phosphate = dihydroxyacetone phosphate [RHEA:18585]
  dihydroxyacetone phosphate = methylglyoxal + phosphate [RHEA:17937]
Member: pyruvate carboxylase (EC 6.4.1.1). Genes: LOC107661964 (A0A671NQ95), ENSSANG00000031972.1 (A0A671PZP6), LOC107661088 (A0A671QKW3), pcxa (A0A671S8G8)
  hydrogencarbonate + pyruvate + ATP = oxaloacetate + ADP + phosphate + H(+) [RHEA:20844]
Other members. Genes: g6pc3 (A0A671MFT8), pck2 (A0A671NMX3), LOC107661964 (A0A671NQA5), LOC107661088 (A0A671QCI1), pcxa (A0A671S9Q9), LOC107691411 (A0A671TDH0)
